One subsystem of EMBL GEMs Sedimentitalea nanhaiensis DSM 24252, a genome-scale metabolic model of Sedimentitalea nanhaiensis DSM 24252: 3 reactions and 3 genes.
The model file names no subsystems; reactions are grouped by the subsystem or pathway that their identifiers have in BiGG, VMH, KEGG or MetaCyc, so a group may be only a fragment of its pathway.

- FMN + H2O -> Phosphate + Riboflavin in the cytosol. ACP1 FMN (EC 3.1.3.2), encoded by WP_027261203.1.
- GTP + 3 H2O -> Formate + 2 H+ + Diphosphate + 2 5 Diamino 6 hydroxy 4 5 phosphoribosylamino pyrimidine in the cytosol. GTP cyclohydrolase II, encoded by WP_027262747.1.
- H+ + H2O + 2 5 Diamino 6 hydroxy 4 5 phosphoribosylamino pyrimidine -> 5-Amino-6-(5'-phosphoribosylamino)uracil + Ammonium in the cytosol. Diaminohydroxyphosphoribosylaminopyrimidine deaminase, encoded by WP_027260934.1.

Subsystem: Riboflavin metabolism